Organism: Rattus norvegicus (translated from human by orthology)
Evidence: text mining, prediction, high-throughput screens or automatic expansion of pathway diagrams; not curated as such by hand

Text-mined or predicted regulation:
- Transcription factors without a cited paper, each regulates transcription of [this gene product]: A0A8I5ZMQ8 [PAZAR, DoRothEA confidence D]

Target: AABR07065813.1
Identifier: A0A0G2K180